One subsystem of Gut microbiome atlas model msp_0515, a genome-scale metabolic model of unclassified Clostridium (metagenomic species pangenome msp_0515): 10 reactions.
The model file names no subsystems; reactions are grouped by the subsystem or pathway that their identifiers have in BiGG, VMH, KEGG or MetaCyc, so a group may be only a fragment of its pathway.

reaction | equation | compartment | EC | gene rule | PMID
UDP-N-acetylmuramoyl-L-alanyl-D-glutamyl-L-lysine:alanyl-D-alanine | ATP + Ala-Ala + UDP-N-acetylmuramoyl-L-alanyl-D-glutamyl-L-lysine → ADP + Phosphate + H+ + UDP-N-acetylmuramoyl-L-alanyl-D-glutamyl-L-lysyl-D-alanyl-D-alanine | cytosol | 6.3.2.10 | - | -
UDP-N-acetylmuramoyl-L-alanyl-D-glutamyl-L-lysine:alanyl-D-alanine | ATP + Ala-Ala + UDP-N-acetylmuramoyl-L-alanyl-gamma-D-glutamyl-L-lysine → ADP + Phosphate + H+ + UDPMurAc(oyl-L-Ala-D-gamma-Glu-L-Lys-D-Ala-D-Ala) | cytosol | 6.3.2.10 | - | -
UDPMurAc(oyl-L-Ala-D-gamma-Glu-L-Lys-D-Ala-D-Ala):undecaprenyl- | Undecaprenylphosphate + UDPMurAc(oyl-L-Ala-D-gamma-Glu-L-Lys-D-Ala-D-Ala) ⇌ UMP + MurAc(oyl-L-Ala-D-gamma-Glu-L-Lys-D-Ala-D-Ala)-diphospho- undecaprenol | cytosol | 2.7.8.13 | - | -
UDPMurAc(oyl-L-Ala-D-gamma-Glu-L-Lys-D-Ala-D-Ala):undecaprenyl- | Undecaprenylphosphate + UDP-N-acetylmuramoyl-L-alanyl-D-glutamyl-6-carboxy-L-lysyl-D-alanyl- D-alanine ⇌ UMP + Undecaprenyl-diphospho-N-acetylmuramoyl-L-alanyl-D-glutamyl-meso-2-6-diaminopimeloyl-D-alanyl-D-alanine | cytosol | 2.7.8.13 | - | -
UDP-N-acetylglucosamine-N-acetylmuramyl-(pentapeptide)pyrophosphoryl-undecaprenol N-acetylglucosamine transferase | UDP-N-acetylglucosamine + Undecaprenyl-diphospho-N-acetylmuramoyl-L-alanyl-D-glutamyl-meso-2-6-diaminopimeloyl-D-alanyl-D-alanine ⇌ UDP + Undecaprenyl-diphospho-N-acetylmuramoyl--N-acetylglucosamine-L-ala-D-glu-meso-2-6-diaminopimeloyl-D-ala-D-ala | cytosol | 2.4.1.227 | - | -
UDP-N-acetylglucosamine-N-acetylmuramyl-(pentapeptide)pyrophosphoryl-undecaprenol N-acetylglucosamine transferase | UDP-N-acetylglucosamine + MurAc(oyl-L-Ala-D-gamma-Glu-L-Lys-D-Ala-D-Ala)-diphospho- undecaprenol ⇌ UDP + Undecaprenyl-diphospho-N-acetylmuramoyl-(N-acetylglucosamine)-L-alanyl-gamma-D-glutamyl-L-lysyl-D-alanyl-D-alanine | cytosol | 2.4.1.227 | - | -
Undecaprenyl-diphospho-N-acetylmuramoyl-(N-acetylglucosamine)- | ATP + NH3 + Undecaprenyl-diphospho-N-acetylmuramoyl-(N-acetylglucosamine)-L-alanyl-gamma-D-glutamyl-L-lysyl-D-alanyl-D-alanine → ADP + Phosphate + H+ + Undecaprenyl-diphospho-N-acetylmuramoyl-(N-acetylglucosamine)-L-alanyl-D-isoglutaminyl-L-lysyl-D-alanyl-D-alanine | cytosol | 6.3.1.2 | - | -
glycyl-tRNA:undecaprenyl-diphospho-N-acetylmuramoyl-(N-acetylglucosamine)-L-alanyl-D-isoglutaminyl-L-lysyl-D-alanyl-D-alanine N6-glycyltransferase | Undecaprenyl-diphospho-N-acetylmuramoyl-(N-acetylglucosamine)-L-alanyl-D-isoglutaminyl-L-lysyl-D-alanyl-D-alanine + Glycyl-tRNA(Gly) ⇌ tRNA(Gly) + Und-PP-MurNAc-(GlcNAc)-L-Ala-D-isoglutaminyl-L-Lys-(Gly)-D-Ala-D-Ala | cytosol | 2.3.2.- | - | -
L-alanyl-tRNA:undecaprenyl-diphospho-N-acetylmuramoyl-(N-acetylglucosamine)-L-alanyl-gamma-D-glutamyl-L-lysyl-D-alanyl-D-alanine N6-alanyltransferase | Undecaprenyl-diphospho-N-acetylmuramoyl-(N-acetylglucosamine)-L-alanyl-gamma-D-glutamyl-L-lysyl-D-alanyl-D-alanine + L-Alanyl-tRNA ⇌ tRNA(Ala) + Undecaprenyl-diphospho-N-acetylmuramoyl-(N-acetylglucosamine)-L-alanyl-gamma-D-glutamyl-L-lysyl-(L-alanyl)-D-alanyl-D-alanine | cytosol | 2.3.2.10 | - | -
Undecaprenyl-diphosphate phosphohydrolase | H2O + Bactoprenyl diphosphate → Phosphate + H+ + Undecaprenylphosphate | cytosol | 3.6.1.27 | - | -

Subsystem: Peptidoglycan biosynthesis